# Coenzyme metabolism > NAD/NADP biosynthesis > Preiss-Handler salvage pathway

Organism: Acer truncatum
Source: MapMan bin assignment (PLAZA 5.0)

Coenzyme metabolism > NAD/NADP biosynthesis > Preiss-Handler salvage pathway > nicotinamidase (NIC) (1):
- Atru.chr3.1241

Coenzyme metabolism > NAD/NADP biosynthesis > Preiss-Handler salvage pathway > nicotinate phosphoribosyltransferase (NAPRT) (1):
Atru.chr3.305

Identifier: 7.9.2
Parent bin: Coenzyme metabolism > NAD/NADP biosynthesis
Child terms with annotated genes: Coenzyme metabolism > NAD/NADP biosynthesis > Preiss-Handler salvage pathway > nicotinamidase (NIC) (1); Coenzyme metabolism > NAD/NADP biosynthesis > Preiss-Handler salvage pathway > nicotinate phosphoribosyltransferase (NAPRT) (1)
